# Solute transport > carrier-mediated transport > DMT superfamily > solute transporter (NIPA)

Organism: Elaeis guineensis
Source: MapMan bin assignment (PLAZA 5.0)

Genes assigned to this bin (13):
p5.00_sc00009_p0240, p5.00_sc00013_p0165, p5.00_sc00014_p0042, p5.00_sc00028_p0087, p5.00_sc00045_p0102, p5.00_sc00051_p0005, p5.00_sc00051_p0063, p5.00_sc00082_p0032, p5.00_sc00086_p0011, p5.00_sc00228_p0002, p5.00_sc01371_p0001, p5.00_sc01371_p0002, p5.00_sc02897_p0001

Identifier: 24.2.1.4
Parent bin: Solute transport > carrier-mediated transport > DMT superfamily
